Ubiquinone biosynthesis in Halomonas cerina

Class: Cofactor biosynthesis. Proteins placed by automatic annotation (unreviewed entries).

Member: chorismate lyase (EC 4.1.3.40). Genes: ubiC (FHR94_001267, A0A839VC10)
  chorismate = 4-hydroxybenzoate + pyruvate [RHEA:16505]
Member: 4-hydroxybenzoate polyprenyltransferase (EC 2.5.1.39). Genes: ubiA (FHR94_001268, A0A839VBE7)
  all-trans-octaprenyl diphosphate + 4-hydroxybenzoate = 4-hydroxy-3-(all-trans-octaprenyl)benzoate + diphosphate [RHEA:27782]
Member: 2-methoxy-6-polyprenyl-1,4-benzoquinol methylase (EC 2.1.1.201); demethylmenaquinone methyltransferase (EC 2.1.1.163). Genes: ubiE (FHR94_002354, A0A839VEH9)
  a 2-methoxy-6-(all-trans-polyprenyl)benzene-1,4-diol + S-adenosyl-L-methionine = a 5-methoxy-2-methyl-3-(all-trans-polyprenyl)benzene-1,4-diol + S-adenosyl-L-homocysteine + H(+) [RHEA:28286]
  a 2-demethylmenaquinol + S-adenosyl-L-methionine = a menaquinol + S-adenosyl-L-homocysteine + H(+) [RHEA:42640]
Member: 4-hydroxy-3-polyprenylbenzoate decarboxylase (EC 4.1.1.98). Genes: ubiD (FHR94_002371, A0A839VEP7)
  a 4-hydroxy-3-(all-trans-polyprenyl)benzoate + H(+) = a 2-(all-trans-polyprenyl)phenol + CO2 [RHEA:41680]
Member: 3-demethylubiquinol 3-O-methyltransferase (EC 2.1.1.64); 2-polyprenyl-6-hydroxyphenol methylase (EC 2.1.1.222). Genes: ubiG (FHR94_000359, A0A839V1S9)
  a 3-demethylubiquinol + S-adenosyl-L-methionine = a ubiquinol + S-adenosyl-L-homocysteine + H(+) [RHEA:44380]
  a 3-(all-trans-polyprenyl)benzene-1,2-diol + S-adenosyl-L-methionine = a 2-methoxy-6-(all-trans-polyprenyl)phenol + S-adenosyl-L-homocysteine + H(+) [RHEA:31411]
Member: 3-demethoxyubiquinol 3-hydroxylase (EC 1.14.99.60). Genes: coq7 (FHR94_002537, A0A839VFR4)
  a 5-methoxy-2-methyl-3-(all-trans-polyprenyl)benzene-1,4-diol + AH2 + O2 = a 3-demethylubiquinol + A + H2O [RHEA:50908]
Other members. Genes: FHR94_001344 (A0A839V341), ubiT (FHR94_001564, A0A839V591), ubiK (FHR94_001416, A0A839V8I3), ubiJ (FHR94_002355, A0A839VAK2), FHR94_001345 (A0A839VBM9), ubiU (FHR94_001570, A0A839VCB2), ubiB (FHR94_002356, A0A839VCI2), ubiV (FHR94_001569, A0A839VCU7)
